LOC101510442 targets
Cicer arietinum, PlantRegMap

Product: trihelix transcription factor ASR3
Method: promoter scan with the factor's binding motif, no further support

Genes with the motif in their promoter (364):
LOC101488219, LOC101488300, LOC101488331, LOC101488373, LOC101488410, LOC101488864, LOC101488884, LOC101488964, LOC101488986, LOC101489246, LOC101489260, LOC101489440, LOC101489523, LOC101489585, LOC101489647, LOC101489728, LOC101489758, LOC101489761, LOC101489792, LOC101489989, LOC101490064, LOC101490198, LOC101490446, LOC101490740, LOC101490779,
LOC101490824, LOC101490843, LOC101490913, LOC101490977, LOC101491033, LOC101491113, LOC101491163, LOC101491229, LOC101491262, LOC101491348, LOC101491375, LOC101491430, LOC101491466, LOC101491499, LOC101491556, LOC101491570, LOC101491654, LOC101491710, LOC101491831, LOC101491840, LOC101491878, LOC101491937, LOC101491965, LOC101491986, LOC101491991,
LOC101492060, LOC101492159, LOC101492163, LOC101492280, LOC101492340, LOC101492394, LOC101492674, LOC101492677, LOC101492743, LOC101492832, LOC101492838, LOC101492847, LOC101492859, LOC101492880, LOC101493166, LOC101493174, LOC101493226, LOC101493290, LOC101493303, LOC101493340, LOC101493357, LOC101493383, LOC101493478, LOC101493648, LOC101493659,
LOC101493707, LOC101493779, LOC101493825, LOC101493945, LOC101494053, LOC101494242, LOC101494253, LOC101494516, LOC101494529, LOC101494547, LOC101494597, LOC101494773, LOC101494834, LOC101494896, LOC101495037, LOC101495073, LOC101495408, LOC101495481, LOC101495530, LOC101495747, LOC101495791, LOC101495817, LOC101495853, LOC101496121, LOC101496126,
LOC101496196, LOC101496409, LOC101496526, LOC101496627, LOC101496651, LOC101496842, LOC101496882, LOC101496908, LOC101497278, LOC101497386, LOC101497666, LOC101497863, LOC101497926, LOC101497949, LOC101498097, LOC101498120, LOC101498166, LOC101498455, LOC101498528, LOC101498559, LOC101498585, LOC101498598, LOC101498714, LOC101498822, LOC101498875,
LOC101498929, LOC101498958, LOC101499021, LOC101499043, LOC101499056, LOC101499247, LOC101499308, LOC101499482, LOC101499514, LOC101499515, LOC101499561, LOC101499692, LOC101499719, LOC101499813, LOC101499831, LOC101500166, LOC101500272, LOC101500298, LOC101500325, LOC101500827, LOC101500890, LOC101501083, LOC101501304, LOC101501500, LOC101501548,
LOC101501566, LOC101501752, LOC101501773, LOC101501798, LOC101502023, LOC101502058, LOC101502066, LOC101502069, LOC101502071, LOC101502087, LOC101502180, LOC101502191, LOC101502248, LOC101502294, LOC101502306, LOC101502355, LOC101502391, LOC101502422, LOC101502608, LOC101502640, LOC101502741, LOC101502904, LOC101503130, LOC101503169, LOC101503211,
LOC101503213, LOC101503220, LOC101503282, LOC101503510, LOC101503612, LOC101503658, LOC101503717, LOC101504000, LOC101504007, LOC101504136, LOC101504226, LOC101504292, LOC101504301, LOC101505125, LOC101505260, LOC101505298, LOC101505461, LOC101505538, LOC101505568, LOC101505612, LOC101505705, LOC101505753, LOC101505786, LOC101505856, LOC101505945,
LOC101505947, LOC101506093, LOC101506116, LOC101506224, LOC101506230, LOC101506353, LOC101506381, LOC101506433, LOC101506453, LOC101506469, LOC101506475, LOC101506909, LOC101507024, LOC101507112, LOC101507132, LOC101507162, LOC101507363, LOC101507431, LOC101507450, LOC101507477, LOC101507495, LOC101507657, LOC101507662, LOC101507673, LOC101507959,
LOC101507975, LOC101508016, LOC101508227, LOC101508279, LOC101508285, LOC101508292, LOC101508339, LOC101508432, LOC101508622, LOC101508634, LOC101508890, LOC101508908, LOC101508939, LOC101509362, LOC101509379, LOC101509413, LOC101509493, LOC101509680, LOC101509695, LOC101509882, LOC101509990, LOC101510022, LOC101510066, LOC101510124, LOC101510164,
LOC101510269, LOC101510330, LOC101510351, LOC101510464, LOC101510537, LOC101510631, LOC101510641, LOC101510642, LOC101510812, LOC101510834, LOC101510917, LOC101510919, LOC101510972, LOC101511083, LOC101511118, LOC101511297, LOC101511299, LOC101511315, LOC101511334, LOC101511415, LOC101511512, LOC101511631, LOC101511673, LOC101511734, LOC101511799,
LOC101511802, LOC101511824, LOC101511827, LOC101511836, LOC101511845, LOC101511884, LOC101511937, LOC101512058, LOC101512093, LOC101512140, LOC101512142, LOC101512216, LOC101512481, LOC101512506, LOC101512534, LOC101512671, LOC101512938, LOC101513031, LOC101513061, LOC101513092, LOC101513261, LOC101513264, LOC101513294, LOC101513353, LOC101513633,
LOC101513710, LOC101513711, LOC101513921, LOC101514113, LOC101514122, LOC101514260, LOC101514414, LOC101514496, LOC101514523, LOC101514881, LOC101514943, LOC101515212, LOC101515232, LOC101515261, LOC101515430, LOC101515452, LOC101515607, LOC101515643, LOC101515698, LOC105851102, LOC105851190, LOC105851267, LOC105851310, LOC105851358, LOC105851417,
LOC105851437, LOC105851529, LOC105851610, LOC105851690, LOC105851780, LOC105851781, LOC105851809, LOC105851838, LOC105851850, LOC105851852, LOC105851978, LOC105852014, LOC105852107, LOC105852230, LOC105852293, LOC105852307, LOC105852315, LOC105852379, LOC105852487, LOC105852549, LOC105852624, LOC105852723, LOC105852766, LOC105852823, LOC105852828,
LOC105852841, LOC105853016, LOC105853027, LOC105853108, psbZ, TRNAF-GAA, TRNAH-GUG, TRNAK-CUU, TRNAL-AAG, TRNAM-CAU, TRNAQ-CUG, TRNAV-AAC, trnS-UGA, UGT88E8
